Plant polysaccharide degradation in Lachnospiraceae nov ERR2221344
Subsystem of AGORA2 Lachnospiraceae nov ERR2221344, a genome-scale metabolic model of Lachnospiraceae nov ERR2221344, version 2.01. It holds 6 reactions and 12 genes.
Reactions are grouped by the subsystem they have in other AGORA2 strains.

1. arabinotriose arabinosidase (ARABASE3e), EC 3.2.1.55
   Arabinotriose + 2 H2O -> 3 L-arabinose  (extracellular)
   Genes: ERR2221344.contigs.RAST.CDS.1003 or ERR2221344.contigs.RAST.CDS.2565
   MetaNetX MNXR80461

2. a-galactosidase (stachyose) (STYSGH), EC 3.2.1.22
   H2O + Stachyose <-> D-Galactose + Raffinose  (cytoplasm)
   Genes: ERR2221344.contigs.RAST.CDS.4240 or ERR2221344.contigs.RAST.CDS.1468 or ERR2221344.contigs.RAST.CDS.4913 or ERR2221344.contigs.RAST.CDS.651 or ERR2221344.contigs.RAST.CDS.2093 or ERR2221344.contigs.RAST.CDS.2020
   MetaNetX MNXR35877

3. Raffinose galactohydrolase (RAFGH), EC 3.2.1.22
   H2O + Raffinose -> D-Galactose + Sucrose  (cytoplasm)
   Genes: ERR2221344.contigs.RAST.CDS.651 or ERR2221344.contigs.RAST.CDS.2093 or ERR2221344.contigs.RAST.CDS.2020 or ERR2221344.contigs.RAST.CDS.1468 or ERR2221344.contigs.RAST.CDS.4240 or ERR2221344.contigs.RAST.CDS.4913
   MetaNetX MNXR32322

4. sucrose hydrolyzing enzyme (SUCR), EC 3.2.1.26
   H2O + Sucrose -> D-Fructose + D-glucose  (cytoplasm)
   Genes: ERR2221344.contigs.RAST.CDS.475 or ERR2221344.contigs.RAST.CDS.4914
   MetaNetX MNXR93687

5. raffinose hydrolyzing enzyme (RAFH), EC 3.2.1.26
   H2O + Raffinose -> D-Fructose + Melibiose  (cytoplasm)
   Genes: ERR2221344.contigs.RAST.CDS.378 or ERR2221344.contigs.RAST.CDS.3062
   MetaNetX MNXR84097

6. a-galactosidase (melibiose) (GALS3), EC 3.2.1.22
   H2O + Melibiose -> D-Galactose + D-glucose  (cytoplasm)
   Genes: ERR2221344.contigs.RAST.CDS.2093 or ERR2221344.contigs.RAST.CDS.2020 or ERR2221344.contigs.RAST.CDS.651 or ERR2221344.contigs.RAST.CDS.4913 or ERR2221344.contigs.RAST.CDS.1468 or ERR2221344.contigs.RAST.CDS.4240
   MetaNetX MNXR93706

Genes: ERR2221344.contigs.RAST.CDS.1003, ERR2221344.contigs.RAST.CDS.2565, ERR2221344.contigs.RAST.CDS.2093, ERR2221344.contigs.RAST.CDS.2020, ERR2221344.contigs.RAST.CDS.651, ERR2221344.contigs.RAST.CDS.4913, ERR2221344.contigs.RAST.CDS.1468, ERR2221344.contigs.RAST.CDS.4240, ERR2221344.contigs.RAST.CDS.378, ERR2221344.contigs.RAST.CDS.3062, ERR2221344.contigs.RAST.CDS.475, ERR2221344.contigs.RAST.CDS.4914